Protein translocation > mitochondrion > outer mitochondrion membrane SAM insertion system > component SAM/Tob55
Schrenkiella parvula, MapMan bin assignment (PLAZA 5.0)

Identifier: 23.2.2.1
Parent bin: Protein translocation > mitochondrion > outer mitochondrion membrane SAM insertion system

Genes assigned to this bin (2):
- Sp3g09400
- Sp6g37330
